A KEGG organism pathway
Organism: Spiroplasma platyhelix (Prokaryotes > Bacteria > Mycoplasmatota > Spiroplasma)
Genes are placed on KEGG's reference pathway by orthology. The organism may not use every step.

## Reaction sequence 1 (genes listed for only part of it)
(1) Tetrahydrofolate <=> 5,10-Methylenetetrahydrofolate. 5,10-Methylenetetrahydrofolate + Glycine + H2O <=> Tetrahydrofolate + L-Serine (R00945, EC 2.1.2.1). Catalysed by glycine hydroxymethyltransferase: glyA (SPLAT_v1c00830).
(2) 5,10-Methylenetetrahydrofolate <=> 5,10-Methenyltetrahydrofolate. 5,10-Methylenetetrahydrofolate + NADP+ <=> 5,10-Methenyltetrahydrofolate + NADPH (R01220, EC 1.5.1.5). Catalysed by methylenetetrahydrofolate dehydrogenase (NADP+) / methenyltetrahydrofolate cyclohydrolase: folD (SPLAT_v1c03390).
(3) 5,10-Methenyltetrahydrofolate <=> 10-Formyltetrahydrofolate. 5,10-Methenyltetrahydrofolate + H2O <=> 10-Formyltetrahydrofolate + H+ (R01655, EC 3.5.4.9). Catalysed by methylenetetrahydrofolate dehydrogenase (NADP+) / methenyltetrahydrofolate cyclohydrolase: folD.
(4) 10-Formyltetrahydrofolate <=> Tetrahydrofolate. Reaction R00943. No gene is listed for this step.

## Further reactions
  5,10-Methylenetetrahydrofolate <=> Dihydrofolate. dUMP + 5,10-Methylenetetrahydrofolate <=> Dihydrofolate + dTMP (R02101, EC 2.1.1.45). Catalysed by thymidylate synthase: thyA (SPLAT_v1c03690).
  Dihydrofolate <=> Tetrahydrofolate. Tetrahydrofolate + NAD+ <=> Dihydrofolate + NADH + H+ (R00936, EC 1.5.1.3). Catalysed by dihydrofolate reductase: dfrA (SPLAT_v1c03700).
  Dihydrofolate <=> Tetrahydrofolate. Tetrahydrofolate + NADP+ <=> Dihydrofolate + NADPH + H+ (R00939, EC 1.5.1.3). Catalysed by dihydrofolate reductase: dfrA.
  Folinic acid => 5,10-Methenyltetrahydrofolate. ATP + Folinic acid + H+ <=> ADP + Orthophosphate + 5,10-Methenyltetrahydrofolate (R02301, EC 6.3.3.2). Catalysed by 5-formyltetrahydrofolate cyclo-ligase: SPLAT_v1c05440.
  10-Formyltetrahydrofolate => Tetrahydrofolate. L-Methionyl-tRNA + 10-Formyltetrahydrofolate <=> Tetrahydrofolate + N-Formylmethionyl-tRNA (R03940, EC 2.1.2.9). Catalysed by methionyl-tRNA formyltransferase: fmt (SPLAT_v1c01980).
  Folate => Tetrahydrofolate. Tetrahydrofolate + 2 NAD+ <=> Folate + 2 NADH + 2 H+ (R00937, EC 1.5.1.3). Catalysed by dihydrofolate reductase: dfrA.
  Folate => Tetrahydrofolate. Tetrahydrofolate + 2 NADP+ <=> Folate + 2 NADPH + 2 H+ (R00940, EC 1.5.1.3). Catalysed by dihydrofolate reductase: dfrA.
  Folate <=> Dihydrofolate. Dihydrofolate + NAD+ <=> Folate + NADH + H+ (R02235, EC 1.5.1.3). Catalysed by dihydrofolate reductase: dfrA.
  Folate <=> Dihydrofolate. Dihydrofolate + NADP+ <=> Folate + NADPH + H+ (R02236, EC 1.5.1.3). Catalysed by dihydrofolate reductase: dfrA.

Name of this pathway: One carbon pool by folate - Spiroplasma platyhelix
KEGG pathway splt00670
Class: Metabolism > Metabolism of cofactors and vitamins
